Organism: Brassica rapa
Source: MapMan bin assignment (PLAZA 5.0)

Genes assigned to this bin (1):
- BraA05t21491Z

MapMan bin: RNA biosynthesis > RNA polymerase II-dependent transcription > transcription elongation > PAF1C transcription initiation and elongation complex > component CDC73/PHP
Identifier: 15.3.5.1.5
Parent bin: RNA biosynthesis > RNA polymerase II-dependent transcription > transcription elongation > PAF1C transcription initiation and elongation complex
